Organism: Porcisia hertigi. Proteins placed by automatic annotation (unreviewed entries).

Sub-pathway: (S)-dihydroorotate from bicarbonate
Step 2 of 3: aspartate carbamoyltransferase (EC 2.1.3.2). Genes: JKF63_05260 (A0A836LFP9)
  carbamoyl phosphate + L-aspartate = N-carbamoyl-L-aspartate + phosphate + H(+) [RHEA:20013]

Sub-pathway: UMP from orotate
Step 2 of 2: orotidine-5'-phosphate decarboxylase (EC 4.1.1.23). Genes: JKF63_05261 (A0A836LIS3)
  orotidine 5'-phosphate + H(+) = UMP + CO2 [RHEA:11596]

Not placed at a step:
Member: dihydroorotate oxidase (fumarate) (EC 1.3.98.1). Genes: JKF63_05259 (A0A836LE09)
  (S)-dihydroorotate + fumarate = orotate + succinate [RHEA:30059]

Pathway: UMP biosynthesis via de novo pathway (pyrimidine metabolism) in Porcisia hertigi.
